Glycolate biosynthesis in Beggiatoa alba B18LD

Class: Organic acid metabolism. Proteins placed by automatic annotation (unreviewed entries).

Sub-pathway: glycolate from 2-phosphoglycolate
Step 1 of 1: phosphoglycolate phosphatase (EC 3.1.3.18). Genes: BegalDRAFT_0978 (I3CE39)
  2-phosphoglycolate + H2O = glycolate + phosphate [RHEA:14369]
